Glycogen biosynthesis in Gellertiella hungarica

Class: Glycan biosynthesis. Proteins placed by automatic annotation (unreviewed entries).

Member: glucose-1-phosphate adenylyltransferase (EC 2.7.7.27). Genes: glgC (GGR23_000207, A0A7W6J1G3)
  alpha-D-glucose 1-phosphate + ATP + H(+) = ADP-alpha-D-glucose + diphosphate [RHEA:12120]
Member: starch synthase (EC 2.4.1.21). Genes: glgA (GGR23_000206, A0A7W6J1H3)
  [(1->4)-alpha-D-glucosyl](n) + ADP-alpha-D-glucose = [(1->4)-alpha-D-glucosyl](n+1) + ADP + H(+) [RHEA:18189]
Other members. Genes: glgB (GGR23_000208, A0A7W6J2S1)
